UDP-alpha-D-glucuronate biosynthesis in Nocardia coubleae

Class: Nucleotide-sugar biosynthesis. Proteins placed by automatic annotation (unreviewed entries).

Sub-pathway: UDP-alpha-D-glucuronate from UDP-alpha-D-glucose
Step 1 of 1: UDP-glucose 6-dehydrogenase (EC 1.1.1.22). Genes: HGA10_06205 (A0A846W2C4), HGA10_09520 (A0A846W4K4)
  UDP-alpha-D-glucose + 2 NAD(+) + H2O = UDP-alpha-D-glucuronate + 2 NADH + 3 H(+) [RHEA:23596]
